Organism: Achromobacter kerstersii. Proteins placed by automatic annotation (unreviewed entries).

Sub-pathway: IMP from 5-formamido-1-(5-phospho-D-ribosyl)imidazole-4-carboxamide
Step 1 of 1: IMP cyclohydrolase (EC 3.5.4.10); phosphoribosylaminoimidazolecarboxamide formyltransferase (EC 2.1.2.3). Genes: purH (LMG3441_04146, A0A6S7AFT5)
  IMP + H2O = 5-formamido-1-(5-phospho-D-ribosyl)imidazole-4-carboxamide [RHEA:18445]
  (6R)-10-formyltetrahydrofolate + 5-amino-1-(5-phospho-beta-D-ribosyl)imidazole-4-carboxamide = 5-formamido-1-(5-phospho-D-ribosyl)imidazole-4-carboxamide + (6S)-5,6,7,8-tetrahydrofolate [RHEA:22192]

Sub-pathway: N(1)-(5-phospho-D-ribosyl)glycinamide from 5-phospho-alpha-D-ribose 1-diphosphate
Step 1 of 2: amidophosphoribosyltransferase (EC 2.4.2.14). Genes: purF (LMG3441_00118, A0A6S6YYV2)
  5-phospho-beta-D-ribosylamine + L-glutamate + diphosphate = 5-phospho-alpha-D-ribose 1-diphosphate + L-glutamine + H2O [RHEA:14905]
Step 2 of 2: phosphoribosylamine--glycine ligase (EC 6.3.4.13). Genes: purD (LMG3441_02295, A0A6S6ZTN6)
  5-phospho-beta-D-ribosylamine + glycine + ATP = N(1)-(5-phospho-beta-D-ribosyl)glycinamide + ADP + phosphate + H(+) [RHEA:17453]

Sub-pathway: N(2)-formyl-N(1)-(5-phospho-D-ribosyl)glycinamide from N(1)-(5-phospho-D-ribosyl)glycinamide (10-formyl THF route)
Step 1 of 1: phosphoribosylglycinamide formyltransferase 1 (EC 2.1.2.2). Genes: purN (LMG3441_01630, A0A6S7AAR7)
  N(1)-(5-phospho-beta-D-ribosyl)glycinamide + (6R)-10-formyltetrahydrofolate = N(2)-formyl-N(1)-(5-phospho-beta-D-ribosyl)glycinamide + (6S)-5,6,7,8-tetrahydrofolate + H(+) [RHEA:15053]

Sub-pathway: N(2)-formyl-N(1)-(5-phospho-D-ribosyl)glycinamide from N(1)-(5-phospho-D-ribosyl)glycinamide (formate route)
Step 1 of 1: phosphoribosylglycinamide formyltransferase 2 (EC 6.3.1.21). Genes: purT (LMG3441_05770, A0A6S7C703)
  N(1)-(5-phospho-beta-D-ribosyl)glycinamide + formate + ATP = N(2)-formyl-N(1)-(5-phospho-beta-D-ribosyl)glycinamide + ADP + phosphate + H(+) [RHEA:24829]

Sub-pathway: 5-amino-1-(5-phospho-D-ribosyl)imidazole from N(2)-formyl-N(1)-(5-phospho-D-ribosyl)glycinamide
Step 1 of 2: phosphoribosylformylglycinamidine synthase (EC 6.3.5.3). Genes: purL (LMG3441_01427, A0A6S6ZGM3)
  N(2)-formyl-N(1)-(5-phospho-beta-D-ribosyl)glycinamide + L-glutamine + ATP + H2O = 2-formamido-N(1)-(5-O-phospho-beta-D-ribosyl)acetamidine + L-glutamate + ADP + phosphate + H(+) [RHEA:17129]
Step 2 of 2: phosphoribosylformylglycinamidine cyclo-ligase (EC 6.3.3.1). Genes: purM (LMG3441_04066, A0A6S7AKD0)
  2-formamido-N(1)-(5-O-phospho-beta-D-ribosyl)acetamidine + ATP = 5-amino-1-(5-phospho-beta-D-ribosyl)imidazole + ADP + phosphate + H(+) [RHEA:23032]

Sub-pathway: 5-amino-1-(5-phospho-D-ribosyl)imidazole-4-carboxylate from 5-amino-1-(5-phospho-D-ribosyl)imidazole (N5-CAIR route)
Step 1 of 2: 5-(carboxyamino)imidazole ribonucleotide synthase (EC 6.3.4.18). Genes: purK (LMG3441_05174, A0A6S7AKG1)
  5-amino-1-(5-phospho-beta-D-ribosyl)imidazole + hydrogencarbonate + ATP = 5-carboxyamino-1-(5-phospho-D-ribosyl)imidazole + ADP + phosphate + 2 H(+) [RHEA:19317]
Step 2 of 2: 5-(carboxyamino)imidazole ribonucleotide mutase (EC 5.4.99.18). Genes: purE (LMG3441_05173, A0A6S7AKW1)
  5-carboxyamino-1-(5-phospho-D-ribosyl)imidazole + H(+) = 5-amino-1-(5-phospho-D-ribosyl)imidazole-4-carboxylate [RHEA:13193]

Sub-pathway: 5-amino-1-(5-phospho-D-ribosyl)imidazole-4-carboxamide from 5-amino-1-(5-phospho-D-ribosyl)imidazole-4-carboxylate
Step 1 of 2: phosphoribosylaminoimidazolesuccinocarboxamide synthase (EC 6.3.2.6). Genes: purC (LMG3441_05170, A0A6S7C1X0)
  5-amino-1-(5-phospho-D-ribosyl)imidazole-4-carboxylate + L-aspartate + ATP = (2S)-2-[5-amino-1-(5-phospho-beta-D-ribosyl)imidazole-4-carboxamido]succinate + ADP + phosphate + 2 H(+) [RHEA:22628]
Step 2 of 2: adenylosuccinate lyase (EC 4.3.2.2). Genes: purB (LMG3441_02244, A0A6S6ZX11)
  N(6)-(1,2-dicarboxyethyl)-AMP = fumarate + AMP [RHEA:16853]
  (2S)-2-[5-amino-1-(5-phospho-beta-D-ribosyl)imidazole-4-carboxamido]succinate = 5-amino-1-(5-phospho-beta-D-ribosyl)imidazole-4-carboxamide + fumarate [RHEA:23920]

Sub-pathway: formate from 10-formyl-5,6,7,8-tetrahydrofolate
Step 1 of 1: formyltetrahydrofolate deformylase (EC 3.5.1.10). Genes: purU (LMG3441_04081, A0A6S7AD63)
  (6R)-10-formyltetrahydrofolate + H2O = (6S)-5,6,7,8-tetrahydrofolate + formate + H(+) [RHEA:19833]

Pathway: IMP biosynthesis via de novo pathway (purine metabolism) in Achromobacter kerstersii.
